Pathway: cAMP signaling pathway - Trachypithecus francoisi (Francois's langur)
KEGG pathway tfn04024
Organism: Trachypithecus francoisi (Francois's langur) (Eukaryotes > Animals > Mammals > Primates)
Genes are placed on KEGG's reference pathway by orthology. The organism may not use every step.
Class: Environmental Information Processing > Signal transduction

Interactions and regulation (reference wiring, genes placed by orthology):
Prostaglandin I2 activates ADRB1 group (ADRB1, ADRB2, DRD1, DRD5, ADORA2A, HTR4, HTR6, PTGER2, ADCYAP1R1, CRHR1, CRHR2, LHCGR, TSHR, MC2R, GLP1R, GPR119, FSHR, GIPR).
ADRB1 group activates 117068997 [GNAS]/117069000 [GNAS].
117068997 [GNAS]/117069000 [GNAS] activates ADCY1 group (ADCY1, ADCY2, ADCY3, ADCY4, ADCY5, ADCY6, ADCY7, ADCY8, ADCY9).
ADCY1 group activates 3',5'-Cyclic AMP.
3',5'-Cyclic AMP activates HCN2/HCN4, CNGA1 group (CNGA1, CNGA2, CNGA3, CNGA4, CNGB1, CNGB3), RAPGEF3/RAPGEF4, PRKACA/PRKACB/PRKACG and POPDC1/POPDC2/POPDC3.
RAPGEF3/RAPGEF4 activates RRAS/RRAS2, MAPK9/MAPK8/MAPK10 and RAP1A/RAP1B/117098609 [RAP1B].
RRAS/RRAS2 activates PLD2/PLD1 and 117091955 [PLCE].
117091955 [PLCE] activates Diacylglycerol and D-myo-Inositol 1,4,5-trisphosphate.
PLD2/PLD1 activates Phosphatidate.
RAP1A/RAP1B/117098609 [RAP1B] activates 117091955 [PLCE], TIAM1, VAV3/VAV1/VAV2, ARAP3, AFDN, PIK3CA group (PIK3CA, PIK3CB, PIK3CD, PIK3R1, PIK3R2, PIK3R3), BRAF and RAF1/117084479 [RAF1].
VAV3/VAV1/VAV2 activates RAC1 group (RAC1, RAC2, RAC3, 117085754 [RAC1]).
RAC1 group activates PAK1.
TIAM1 activates RAC1 group.
ARAP3 inhibits RHOA.
BRAF activates MAP2K1/MAP2K2 by phosphorylation.
MAP2K1/MAP2K2 activates MAPK3/MAPK1 by phosphorylation.
MAPK3/MAPK1 activates CREB1 group (CREB1, CREB3L2, CREB3L3, CREB3L1, CREB3, CREB5) by phosphorylation.
CREB1 group induces expression of BDNF, FOS and JUN.
RAF1/117084479 [RAF1] activates MAP2K1/MAP2K2 by phosphorylation.
PIK3CA group indirectly activates AKT1/AKT3/AKT2.
PRKACA/PRKACB/PRKACG activates SOX9 and ORAI1.
PRKACA/PRKACB/PRKACG inhibits BAD, RHOA, NFATC1, GLI3 and RAF1/117084479 [RAF1] by phosphorylation.
PRKACA/PRKACB/PRKACG activates PPP1R1B, the complex of EP300/CREBBP + CREB1 group, the complex of NFKB1/RELA + NFKBIA, PPARA, PLN, RYR2, GRIN1 group (GRIN1, GRIN2B, GRIN2C, GRIN2D, GRIN3A, GRIN3B, 117097668 [GRIN2A]), GRIA1/GRIA4/117077858 [GRIA3], CFTR, FXYD1, SLC9A1, ATP2B4 group (ATP2B4, ATP2B3, ATP2B2, ATP2B1), CACNA1D group (CACNA1D, CACNA1F, CACNA1S, 117090701 [CACNA1C]), PDE3A group (PDE3A, PDE3B, PDE4D, PDE4A, PDE4B, PDE10A, 117075124 [PDE4], 117093503 [PDE4]), LIPE and TNNI3 by phosphorylation.
PPP1R1B inhibits PPP1CB group (PPP1CB, PPP1CA, PPP1CC, 117095609 [PPP1C]).
PPP1CB group inhibits CREB1 group.
GLI3 induces expression of GLI1, PTCH1 and HHIP.
NFATC1 induces expression of F2R.
PPARA induces expression of ACOX1/ACOX3.
SOX9 induces expression of AMH.
RHOA activates ROCK1/ROCK2.
ROCK1/ROCK2 inhibits PPP1R12A by phosphorylation.
PPP1R12A inhibits MYL9 by dephosphorylation.
FXYD1 binds ATP1A4 group (ATP1A4, ATP1A2, ATP1A3, ATP1A1, ATP1B2, ATP1B1, ATP1B4, ATP1B3, 117079776 [FXYD2]).
POPDC1/POPDC2/POPDC3 binds KCNK2.
Oleoylethanolamide activates ADRB1 group.
L-Adrenaline activates ADRB1 group and ADRB2 group (ADRB2, HTR1A, HTR1F, HTR1D, HTR1B, HTR1E, CHRM1, CHRM2, DRD2, GABBR1, GABBR2, ADORA1, EDNRA, NPY1R, SSTR1, SSTR2, SSTR5, HCAR1, HCAR2, FFAR2, SUCNR1, PTGER3, OXTR, GHSR).
ADRB2 group activates GNAI1/GNAI3/GNAI2.
GNAI1/GNAI3/GNAI2 inhibits ADCY1 group.
VIP activates ADRB1 group.
GCG activates ADRB1 group.
GPHA2/GPHB5 activates ADRB1 group.
L-Noradrenaline activates ADRB1 group and ADRB2 group.
CGA/TSHB activates ADRB1 group.
GIP activates ADRB1 group.
NPPA activates ADRB1 group.
CRH activates ADRB1 group.
CGA/FSHB activates ADRB1 group.
ADCYAP1 activates ADRB1 group.
POMC activates ADRB1 group.
CGA activates ADRB1 group.
Serotonin activates ADRB1 group and ADRB2 group.
HCO3- activates ADCY10/117087180 [ADCY10].
ADCY10/117087180 [ADCY10] activates 3',5'-Cyclic AMP.
Calcium cation activates ADCY10/117087180 [ADCY10].
Dopamine activates ADRB1 group and ADRB2 group.
3-Hydroxyoctanoate activates ADRB2 group.
4-Aminobutanoate activates ADRB2 group.
EDN1/EDN2/EDN3 activates ADRB2 group.
(S)-Lactate activates ADRB2 group.
SST activates ADRB2 group.
Adenosine activates ADRB1 group and ADRB2 group.
Acetylcholine activates ADRB2 group.
(R)-3-Hydroxybutanoate activates ADRB2 group.
Succinate activates ADRB2 group.
Prostaglandin E2 activates ADRB1 group and ADRB2 group.
NPY activates ADRB2 group.
GHRL activates ADRB2 group.
OXT activates ADRB2 group.
Calcium cation activates CALM2 group (CALM2, CALML4, CALM1, CALML3, CALML5, CALM3, CALML6, 117069878 [CALM], 117070827 [CALM], 117079553 [CALM], 117095064 [CALM]).
CALM2 group activates ADCY1 group.
CAMK2A group (CAMK2A, CAMK2B, CAMK2G, CAMK2D, CAMK4) inhibits ADCY1 group.
CAMK2A group inhibits PDE3A group by phosphorylation.
NFKB1/RELA induces expression of AMH.

Genes:
ACOX1 (117066703): peroxisomal acyl-coenzyme A oxidase 1 isoform X1 [K00232; EC 1.3.3.6]
ACOX3 (117085083): peroxisomal acyl-coenzyme A oxidase 3 isoform X1 [K00232; EC 1.3.3.6]
PIK3CA (117083761): phosphatidylinositol 4,5-bisphosphate 3-kinase catalytic subunit alpha isoform isoform X1 [K00922; EC 2.7.1.153]
PIK3CB (117084122): phosphatidylinositol 4,5-bisphosphate 3-kinase catalytic subunit beta isoform [K00922; EC 2.7.1.153]
PIK3CD (117093348): phosphatidylinositol 4,5-bisphosphate 3-kinase catalytic subunit delta isoform isoform X1 [K00922; EC 2.7.1.153]
PLD2 (117067870): phospholipase D2 [K01115; EC 3.1.4.4]
PLD1 (117083734): phospholipase D1 isoform X1 [K01115; EC 3.1.4.4]
117079776: sodium/potassium-transporting ATPase subunit gamma isoform X1 [K01538]
ATP1A4 (117074222): LOW QUALITY PROTEIN: sodium/potassium-transporting ATPase subunit alpha-4 [K01539; EC 7.2.2.13]
ATP1A2 (117074224): sodium/potassium-transporting ATPase subunit alpha-2 [K01539; EC 7.2.2.13]
ATP1A3 (117075599): sodium/potassium-transporting ATPase subunit alpha-3 isoform X1 [K01539; EC 7.2.2.13]
ATP1A1 (117075655): sodium/potassium-transporting ATPase subunit alpha-1 isoform X1 [K01539; EC 7.2.2.13]
ATP1B2 (117067759): sodium/potassium-transporting ATPase subunit beta-2 [K01540]
ATP1B1 (117076014): sodium/potassium-transporting ATPase subunit beta-1 [K01540]
ATP1B4 (117078104): LOW QUALITY PROTEIN: protein ATP1B4 [K01540]
ATP1B3 (117084094): sodium/potassium-transporting ATPase subunit beta-3 isoform X1 [K01540]
BAD (117080612): bcl2-associated agonist of cell death [K02158]
CALM2 (117062348): calmodulin-2 [K02183]
117069878: calmodulin-1-like [K02183]
CALML4 (117070455): LOW QUALITY PROTEIN: calmodulin-like protein 4 [K02183]
117070827: calmodulin-1 [K02183]
CALM1 (117071553): calmodulin-1 [K02183]
117079553: calmodulin-1-like [K02183]
CALML3 (117082197): calmodulin-like protein 3 [K02183]
CALML5 (117082198): calmodulin-like protein 5 [K02183]
CALM3 (117091446): calmodulin-3 [K02183]
CALML6 (117093967): calmodulin-like protein 6 isoform X1 [K02183]
117095064: calmodulin-1-like [K02183]
NFKB1 (117085710): nuclear factor NF-kappa-B p105 subunit isoform X1 [K02580]
PIK3R1 (117065206): phosphatidylinositol 3-kinase regulatory subunit alpha isoform X1 [K02649]
PIK3R2 (117075022): phosphatidylinositol 3-kinase regulatory subunit beta [K02649]
PIK3R3 (117092662): phosphatidylinositol 3-kinase regulatory subunit gamma isoform X1 [K02649]
F2R (117065283): proteinase-activated receptor 1 isoform X1 [K03914]
CHRM1 (117080785): muscarinic acetylcholine receptor M1 [K04129]
CHRM2 (117072748): muscarinic acetylcholine receptor M2 [K04130]
ADRB1 (117066654): beta-1 adrenergic receptor [K04141]
ADRB2 (117065575): beta-2 adrenergic receptor [K04142]
DRD1 (117065373): D(1A) dopamine receptor [K04144]
DRD2 (117080907): D(2) dopamine receptor [K04145]
HTR1A (117064501): 5-hydroxytryptamine receptor 1 [K04153]
HTR1F (117083650): 5-hydroxytryptamine receptor 1 [K04153]
HTR1D (117093931): 5-hydroxytryptamine receptor 1 [K04153]
HTR1B (117097592): 5-hydroxytryptamine receptor 1 [K04153]
HTR1E (117098003): 5-hydroxytryptamine receptor 1 [K04153]
HTR4 (117066110): 5-hydroxytryptamine receptor 4 [K04160]
HTR6 (117093204): 5-hydroxytryptamine receptor 6 [K04162]
EDNRA (117085996): endothelin-1 receptor isoform X1 [K04197]
MC2R (117064196): melanocortin 2 receptor [K04200]
NPY1R (117086077): neuropeptide Y receptor type 1 [K04204]
SSTR1 (117069789): somatostatin receptor 1 [K04217]
SSTR2 (117066615): somatostatin receptor 2 [K04218]
SSTR5 (117098112): somatostatin receptor 5 [K04221]
OXTR (117083194): oxytocin receptor isoform X1 [K04229]
FSHR (117062988): follicle stimulating hormone receptor [K04247]
LHCGR (117062329): lutropin-choriogonadotropic hormone receptor [K04248]
TSHR (117069240): thyrotropin receptor [K04249]
PTGER2 (117069645): prostaglandin E2 receptor EP2 subtype [K04259]
PTGER3 (117092092): prostaglandin E2 receptor EP3 subtype isoform X1 [K04260]
ADORA1 (117076241): adenosine receptor A1 [K04265]
ADORA2A (117079026): LOW QUALITY PROTEIN: adenosine receptor A2a [K04266]
GHSR (117077138): growth hormone secretagogue receptor [K04284]
FFAR2 (117092350): free fatty acid receptor 2 [K04328]
PRKACA (117074523): cAMP-dependent protein kinase catalytic subunit alpha isoform X1 [K04345; EC 2.7.11.11]
PRKACB (117092158): cAMP-dependent protein kinase catalytic subunit beta isoform X1 [K04345; EC 2.7.11.11]
PRKACG (117098498): cAMP-dependent protein kinase catalytic subunit gamma [K04345; EC 2.7.11.11]
RAPGEF4 (117094851): rap guanine nucleotide exchange factor 4 isoform X1 [K04351]
RAP1A (117076028): ras-related protein Rap-1A isoform X1 [K04353]
BDNF (117080419): brain-derived neurotrophic factor isoform X1 [K04355]
BRAF (117072297): serine/threonine-protein kinase B-raf isoform X1 [K04365; EC 2.7.11.1]
RAF1 (117083269): RAF proto-oncogene serine/threonine-protein kinase isoform X1 [K04366; EC 2.7.11.1]
117084479: LOW QUALITY PROTEIN: RAF proto-oncogene serine/threonine-protein kinase-like [K04366; EC 2.7.11.1]
MAP2K1 (117070473): dual specificity mitogen-activated protein kinase kinase 1 [K04368; EC 2.7.12.2]
MAP2K2 (117076490): dual specificity mitogen-activated protein kinase kinase 2 [K04369; EC 2.7.12.2]
MAPK3 (117087606): mitogen-activated protein kinase 3 isoform X1 [K04371; EC 2.7.11.24]
MAPK1 (117096627): mitogen-activated protein kinase 1 [K04371; EC 2.7.11.24]
FOS (117069314): proto-oncogene c-Fos [K04379]
RAC1 (117073672): ras-related C3 botulinum toxin substrate 1 isoform X1 [K04392]
117085754: ras-related C3 botulinum toxin substrate 1-like [K04392]
PAK1 (117081589): serine/threonine-protein kinase PAK 1 isoform X1 [K04409; EC 2.7.11.1]
MAPK9 (117065429): mitogen-activated protein kinase 9 isoform X1 [K04440; EC 2.7.11.24]
MAPK8 (117082864): mitogen-activated protein kinase 8 isoform X1 [K04440; EC 2.7.11.24]
MAPK10 (117085362): mitogen-activated protein kinase 10 isoform X1 [K04440; EC 2.7.11.24]
NFATC1 (117064215): nuclear factor of activated T-cells, cytoplasmic 1 isoform X1 [K04446]
JUN (117091985): transcription factor AP-1 [K04448]
AKT1 (117071286): RAC-alpha serine/threonine-protein kinase [K04456; EC 2.7.11.1]
AKT3 (117076331): RAC-gamma serine/threonine-protein kinase isoform X1 [K04456; EC 2.7.11.1]
AKT2 (117091956): RAC-beta serine/threonine-protein kinase isoform X1 [K04456; EC 2.7.11.1]
EP300 (117096425): histone acetyltransferase p300 isoform X1 [K04498; EC 2.3.1.48]
CREBBP (117097726): CREB-binding protein isoform X1 [K04498; EC 2.3.1.48]
RHOA (117081433): transforming protein RhoA [K04513]
ROCK1 (117064083): rho-associated protein kinase 1 isoform X1 [K04514; EC 2.7.11.39]
CAMK2A (117065600): calcium/calmodulin-dependent protein kinase type II subunit alpha isoform X1 [K04515; EC 2.7.11.17]
CAMK2B (117073301): calcium/calmodulin-dependent protein kinase type II subunit beta isoform X1 [K04515; EC 2.7.11.17]
CAMK2G (117081990): calcium/calmodulin-dependent protein kinase type II subunit gamma isoform X1 [K04515; EC 2.7.11.17]
CAMK2D (117085812): calcium/calmodulin-dependent protein kinase type II subunit delta isoform X1 [K04515; EC 2.7.11.17]
CRHR1 (117087370): corticotropin releasing hormone receptor 1 [K04578]
CRHR2 (117072947): corticotropin releasing hormone receptor 2 [K04579]
GIPR (117093776): gastric inhibitory polypeptide receptor [K04580]
GLP1R (117087165): glucagon-like peptide 1 receptor [K04581]
ADCYAP1R1 (117072840): pituitary adenylate cyclase-activating polypeptide type I receptor [K04587]
GABBR1 (117086916): gamma-aminobutyric acid type B receptor [K04615]
GABBR2 (117098935): gamma-aminobutyric acid type B receptor [K04615]
GNAI1 (117072581): guanine nucleotide-binding protein G(i) subunit alpha-1 [K04630]
GNAI3 (117075132): guanine nucleotide-binding protein G(i) subunit alpha [K04630]
GNAI2 (117081788): guanine nucleotide-binding protein G(i) subunit alpha-2 [K04630]
117068997: neuroendocrine secretory protein 55 [K04632]
117069000: guanine nucleotide-binding protein G(s) subunit alpha isoform X1 [K04632]
AMH (117073987): muellerian-inhibiting factor [K04665]
NFKBIA (117069810): NF-kappa-B inhibitor alpha [K04734]
RELA (117081405): transcription factor p65 [K04735]
117090701: voltage-dependent calcium channel L type alpha-1C [K04850]
CACNA1D (117083004): voltage-dependent L-type calcium channel subunit alpha-1D isoform X1 [K04851]
CACNA1F (117077518): LOW QUALITY PROTEIN: voltage-dependent L-type calcium channel subunit alpha-1F [K04853]
CACNA1S (117076828): voltage-dependent L-type calcium channel subunit alpha-1S isoform X1 [K04857]
KCNK2 (117075253): potassium channel subfamily K member 2 [K04913]
CNGA1 (117085647): cyclic nucleotide gated channel alpha 1 [K04948]
CNGA2 (117078193): cyclic nucleotide gated channel alpha 2 [K04949]
CNGA3 (117099618): cyclic nucleotide gated channel alpha 3 [K04950]
CNGA4 (117081685): cyclic nucleotide gated channel alpha 4 [K04951]
CNGB1 (117087864): cyclic nucleotide gated channel beta 1 [K04952]
CNGB3 (117079146): cyclic nucleotide gated channel beta 3 [K04953]
HCN2 (117074131): hyperpolarization activated cyclic nucleotide-gated potassium channel 2 [K04955]
HCN4 (117070393): hyperpolarization activated cyclic nucleotide-gated potassium channel 4 [K04957]
RYR2 (117076540): ryanodine receptor 2 isoform X1 [K04962]
CFTR (117072767): cystic fibrosis transmembrane conductance regulator [K05031; EC 5.6.1.6]
GRIA1 (117065633): glutamate receptor 1 isoform X1 [K05197]
117077858: LOW QUALITY PROTEIN: glutamate receptor 3-like [K05199]
GRIA4 (117080238): glutamate receptor 4 [K05200]
GRIN1 (117099100): glutamate receptor ionotropic, NMDA 1 isoform X1 [K05208]
117097668: glutamate receptor ionotropic, NMDA 2A [K05209]
GRIN2B (117090480): glutamate receptor ionotropic, NMDA 2B [K05210]
GRIN2C (117066643): glutamate receptor ionotropic, NMDA 2C isoform X1 [K05211]
GRIN2D (117091505): glutamate receptor ionotropic, NMDA 2D [K05212]
GRIN3A (117098894): glutamate receptor ionotropic, NMDA 3A isoform X1 [K05213]
GRIN3B (117075332): glutamate receptor ionotropic, NMDA 3B [K05214]
EDN3 (117069013): endothelin-3 isoform X1 [K05227]
POMC (117062625): pro-opiomelanocortin [K05228]
NPY (117073035): pro-neuropeptide Y [K05232]
SST (117084359): somatostatin [K05237]
OXT (117068542): oxytocin-neurophysin 1 [K05243]
FSHB (117080538): follitropin subunit beta [K05250]
TSHB (117075647): thyrotropin subunit beta [K05251]
GHRL (117083247): appetite-regulating hormone isoform X1 [K05254]
CRH (117078863): corticoliberin [K05256]
GIP (117067180): gastric inhibitory polypeptide [K05258]
GCG (117094944): glucagon [K05259]
ADCYAP1 (117064096): pituitary adenylate cyclase-activating polypeptide [K05262]
VIP (117098039): VIP peptides isoform X1 [K05264]
ABCC4 (117063605): multidrug resistance-associated protein 4 [K05673]
AFDN (117096874): afadin isoform X1 [K05702]
VAV3 (117075753): guanine nucleotide exchange factor VAV3 isoform X1 [K05730]
VAV1 (117076589): proto-oncogene vav [K05730]
VAV2 (117099200): guanine nucleotide exchange factor VAV2 isoform X1 [K05730]
TIAM1 (117095685): T-lymphoma invasion and metastasis-inducing protein 1 isoform X1 [K05731]
SLC9A1 (117093042): sodium/hydrogen exchanger 1 isoform X1 [K05742]
DRD5 (117086289): D(1B) dopamine receptor [K05840]
ATP2B4 (117075419): plasma membrane calcium-transporting ATPase 4 isoform X1 [K05850; EC 7.2.2.10]
ATP2B3 (117078477): LOW QUALITY PROTEIN: plasma membrane calcium-transporting ATPase 3 [K05850; EC 7.2.2.10]
ATP2B2 (117083249): plasma membrane calcium-transporting ATPase 2 isoform X1 [K05850; EC 7.2.2.10]
ATP2B1 (117089644): plasma membrane calcium-transporting ATPase 1 isoform X1 [K05850; EC 7.2.2.10]
PLN (117096992): cardiac phospholamban [K05852]
ATP2A3 (117067902): sarcoplasmic/endoplasmic reticulum calcium ATPase 3 isoform X1 [K05853; EC 7.2.2.10]
ATP2A1 (117087574): sarcoplasmic/endoplasmic reticulum calcium ATPase 1 isoform X1 [K05853; EC 7.2.2.10]
ATP2A2 (117089420): sarcoplasmic/endoplasmic reticulum calcium ATPase 2 isoform X1 [K05853; EC 7.2.2.10]
117091955: 1-phosphatidylinositol 4,5-bisphosphate phosphodiesterase epsilon-1 isoform X1 [K05860; EC 3.1.4.11]
CAMK4 (117064830): calcium/calmodulin-dependent protein kinase type IV [K05869; EC 2.7.11.17]
CREB1 (117094598): cyclic AMP-responsive element-binding protein 1 isoform X1 [K05870]
PTCH1 (117098271): protein patched homolog 1 isoform X1 [K06225]
GLI3 (117073239): transcriptional activator GLI3 [K06230]
HHIP (117085973): hedgehog-interacting protein isoform X1 [K06231]
PPP1CB (117062530): serine/threonine-protein phosphatase PP1-beta catalytic subunit [K06269; EC 3.1.3.16]
PPP1CA (117080254): serine/threonine-protein phosphatase PP1-alpha catalytic subunit [K06269; EC 3.1.3.16]
PPP1CC (117089406): serine/threonine-protein phosphatase PP1-gamma catalytic subunit [K06269; EC 3.1.3.16]
117095609: serine/threonine-protein phosphatase PP1-gamma catalytic subunit [K06269; EC 3.1.3.16]
PPP1R12A (117089688): protein phosphatase 1 regulatory subunit 12A isoform X1 [K06270]
LIPE (117075239): hormone-sensitive lipase isoform X1 [K07188; EC 3.1.1.79]
PPARA (117096318): peroxisome proliferator-activated receptor alpha isoform X1 [K07294]
RRAS (117091587): ras-related protein R-Ras isoform X1 [K07829]
RRAS2 (117081560): ras-related protein R-Ras2 isoform X1 [K07830]
RAP1B (117089777): ras-related protein Rap-1b [K07836]
117098609: ras-related protein Rap-1b-like [K07836]
RAC2 (117070036): ras-related C3 botulinum toxin substrate 2 [K07860]
RAC3 (117066362): ras-related C3 botulinum toxin substrate 3 isoform X1 [K07861]
RAPGEF3 (117090223): rap guanine nucleotide exchange factor 3 [K08014]
ADCY1 (117073333): adenylate cyclase type 1 isoform X1 [K08041; EC 4.6.1.1]
ADCY2 (117064735): adenylate cyclase type 2 isoform X1 [K08042; EC 4.6.1.1]
ADCY3 (117062665): adenylate cyclase type 3 isoform X1 [K08043; EC 4.6.1.1]
ADCY4 (117069900): adenylate cyclase type 4 isoform X1 [K08044; EC 4.6.1.1]
ADCY5 (117083400): adenylate cyclase type 5 [K08045; EC 4.6.1.1]
ADCY6 (117090196): adenylate cyclase type 6 [K08046; EC 4.6.1.1]
ADCY7 (117087765): adenylate cyclase type 7 isoform X1 [K08047; EC 4.6.1.1]
ADCY8 (117079299): LOW QUALITY PROTEIN: adenylate cyclase type 8 [K08048; EC 4.6.1.1]
ADCY9 (117097725): adenylate cyclase type 9 isoform X1 [K08049; EC 4.6.1.1]
HCAR1 (117089243): hydroxycarboxylic acid receptor 1 [K08401]
HCAR2 (117089244): hydroxycarboxylic acid receptor 2/3 [K08402]
GPR119 (117078064): glucose-dependent insulinotropic receptor [K08424]
CGA (117097051): glycoprotein hormones alpha chain [K08522]
CREB5 (117072944): cyclic AMP-responsive element-binding protein 5 isoform X1 [K09047]
CREB3L2 (117073578): cyclic AMP-responsive element-binding protein 3-like protein 2 [K09048]
CREB3L3 (117075642): cyclic AMP-responsive element-binding protein 3-like protein 3 isoform X1 [K09048]
CREB3L1 (117079895): cyclic AMP-responsive element-binding protein 3-like protein 1 [K09048]
CREB3 (117099006): cyclic AMP-responsive element-binding protein 3 [K09048]
SUCNR1 (117079911): succinate receptor 1 [K10042]
ADCY10 (117075144): adenylate cyclase type 10 isoform X1 [K11265; EC 4.6.1.1]
117087180: adenylate cyclase type 10-like [K11265; EC 4.6.1.1]
TNNI3 (117091726): troponin I, cardiac muscle [K12044]
NPPA (117093308): natriuretic peptides A [K12334]
ARAP3 (117065697): Arf-GAP with Rho-GAP domain, ANK repeat and PH domain-containing protein 3 [K12490]
MYL9 (117068731): myosin regulatory light polypeptide 9 isoform X1 [K12755]
PDE4D (117065158): cAMP-specific 3',5'-cyclic phosphodiesterase 4D isoform X1 [K13293; EC 3.1.4.53]
117075124: cAMP-specific 3',5'-cyclic phosphodiesterase 4C isoform X1 [K13293; EC 3.1.4.53]
PDE4A (117076191): cAMP-specific 3',5'-cyclic phosphodiesterase 4A isoform X1 [K13293; EC 3.1.4.53]
PDE4B (117092052): cAMP-specific 3',5'-cyclic phosphodiesterase 4B [K13293; EC 3.1.4.53]
117093503: cAMP-specific 3',5'-cyclic phosphodiesterase 4B-like [K13293; EC 3.1.4.53]
PDE3B (117081551): cGMP-inhibited 3',5'-cyclic phosphodiesterase B isoform X1 [K13296; EC 3.1.4.17]
FXYD1 (117092336): phospholemman isoform X1 [K13360]
PPP1R1B (117067095): protein phosphatase 1 regulatory subunit 1B [K15494]
ORAI1 (117089273): calcium release-activated calcium channel protein 1 [K16056]
EDN1 (117086734): endothelin-1 [K16366]
EDN2 (117093905): endothelin-2 [K16367]
GLI1 (117089878): zinc finger protein GLI1 [K16797]
ROCK2 (117062719): rho-associated protein kinase 2 isoform X1 [K17388; EC 2.7.11.39]
SOX9 (117066610): transcription factor SOX9 (SOX group E) [K18435]
PDE10A (117096902): cAMP and cAMP-inhibited cGMP 3',5'-cyclic phosphodiesterase 10A isoform X1 [K18438; EC 3.1.4.17, 3.1.4.35]
PDE3A (117090418): cGMP-inhibited 3',5'-cyclic phosphodiesterase A [K19021; EC 3.1.4.17]
POPDC1 (117097143): blood vessel epicardial substance [K21108]
GPHA2 (117079878): glycoprotein hormone alpha-2 isoform X1 [K25483]
GPHB5 (117069495): glycoprotein hormone beta-5 [K25484]
POPDC2 (117083462): popeye domain-containing protein 2 isoform X1 [K26206]
POPDC3 (117097144): popeye domain-containing protein 3 [K26207]
